Glycerophospholipid metabolism in Lusitaniella coriacea LEGE 07157

Class: Membrane lipid metabolism. Proteins placed by automatic annotation (unreviewed entries).

Member: glycerol-3-phosphate dehydrogenase [NAD(P)(+)] (EC 1.1.1.94); glycerol-3-phosphate dehydrogenase (NAD(+)) (EC 1.1.1.8). Genes: gpsA (IQ249_17025, A0A8J7DZV3)
  sn-glycerol 3-phosphate + NAD(+) = dihydroxyacetone phosphate + NADH + H(+) [RHEA:11092]
  sn-glycerol 3-phosphate + NADP(+) = dihydroxyacetone phosphate + NADPH + H(+) [RHEA:11096]
